# Cib1
Organism: Rattus norvegicus (translated from human by orthology)
Identifier: A0A8I6A2I0

Regulation collected from pathway and interaction resources:
1. Plk2 acts on Cib1 [HINT, HPRD, PhosphoPoint; PMID 10523297, 12651910]
2. Plk3 (Serine/threonine-protein kinase PLK3) acts on Cib1 [HINT, HPRD, PhosphoPoint; PMID 10523297, 11039900]
3. Prkdc acts on Cib1 [HPRD, InnateDB, Lit-BM-17, PhosphoPoint; PMID 15190070, 9372844]
4. Prkd2 (Serine/threonine-protein kinase D2) acts on Cib1 [PhosphoSite, iPTMnet; PMID 23503467]
5. Ptk2 acts on Cib1 [Adhesome, HPRD, PhosphoPoint; PMID 12881299]
6. Rac3 activates Cib1 [HPRD, Lit-BM-17, SIGNOR; PMID 11756406]
7. Stub1 (E3 ubiquitin-protein ligase CHIP) inhibits Cib1 [SIGNOR; PMID 33082516]
8. Binding partners, no direction known: A0A8I6A9D5 [HPRD, SPIKE; PMID 15231747, 17145710]; A6HJD4 [HPRD, SPIKE; PMID 11856312, 16713569]; A6IE88 [IntAct, Lit-BM-17, SPIKE; PMID 16582881]; Itga2 [Adhesome, SPIKE; PMID 16582881]; Map3k5 [DIP, HINT, IntAct, Lit-BM-17; PMID 19805025, 29644863]; Psen1 [HPRD, MPPI; PMID 10366599]; Psen2 [HPRD, Lit-BM-17, MPPI, SPIKE; PMID 10366599]; Tert [HINT, HPRD, InnateDB, Lit-BM-17; PMID 15190070, 20959453]; Ubr5 [HPRD, Lit-BM-17; PMID 12011095]